# Cell wall organisation > pectin > homogalacturonan > modification and degradation > pectin methylesterase

Organism: Calamus simplicifolius
Source: MapMan bin assignment (PLAZA 5.0)

Genes assigned to this bin (75):
CALSI_Maker00015778 CALSI_Maker00000619 CALSI_Maker00014283 CALSI_Maker00017728 CALSI_Maker00026299 CALSI_Maker00037792 CALSI_Maker00041742 CALSI_Maker00021080 CALSI_Maker00022254 CALSI_Maker00030769 CALSI_Maker00026017 CALSI_Maker00016266 CALSI_Maker00005536 CALSI_Maker00026517 CALSI_Maker00046708 CALSI_Maker00030791 CALSI_Maker00041581 CALSI_Maker00026449 CALSI_Maker00006459 CALSI_Maker00049310 CALSI_Maker00022525 CALSI_Maker00016967 CALSI_Maker00024524 CALSI_Maker00020276 CALSI_Maker00003120
CALSI_Maker00046797 CALSI_Maker00011401 CALSI_Maker00002177 CALSI_Maker00017154 CALSI_Maker00019513 CALSI_Maker00014511 CALSI_Maker00003531 CALSI_Maker00023154 CALSI_Maker00032844 CALSI_Maker00011374 CALSI_Maker00004154 CALSI_Maker00005167 CALSI_Maker00041741 CALSI_Maker00010802 CALSI_Maker00046300 CALSI_Maker00045460 CALSI_Maker00016390 CALSI_Maker00005300 CALSI_Maker00022988 CALSI_Maker00040047 CALSI_Maker00048674 CALSI_Maker00002486 CALSI_Maker00046597 CALSI_Maker00010106 CALSI_Maker00010111
CALSI_Maker00012428 CALSI_Maker00021742 CALSI_Maker00010795 CALSI_Maker00011204 CALSI_Maker00042875 CALSI_Maker00012576 CALSI_Maker00035641 CALSI_Maker00046691 CALSI_Maker00007578 CALSI_Maker00000610 CALSI_Maker00032867 CALSI_Maker00015821 CALSI_Maker00007173 CALSI_Maker00016353 CALSI_Maker00021745 CALSI_Maker00027514 CALSI_Maker00021086 CALSI_Maker00032496 CALSI_Maker00005259 CALSI_Maker00016968 CALSI_Maker00005777 CALSI_Maker00051213 CALSI_Maker00032123 CALSI_Maker00036816 CALSI_Maker00036807

Identifier: 21.3.1.2.1
Parent bin: Cell wall organisation > pectin > homogalacturonan > modification and degradation
